XMP biosynthesis via de novo pathway in Alcanivorax hongdengensis A-11-3

Class: Purine metabolism. Proteins placed by automatic annotation (unreviewed entries).

Sub-pathway: XMP from IMP
Step 1 of 1: IMP dehydrogenase (EC 1.1.1.205). Genes: guaB (A11A3_02322, L0WHN9)
  IMP + NAD(+) + H2O = XMP + NADH + H(+) [RHEA:11708]
